XMP biosynthesis via salvage pathway in Halomonas aestuarii

Class: Purine metabolism. Proteins placed by automatic annotation (unreviewed entries).

Sub-pathway: XMP from xanthine
Step 1 of 1: xanthine phosphoribosyltransferase (EC 2.4.2.22); hypoxanthine phosphoribosyltransferase (EC 2.4.2.8). Genes: gpt (BOX17_14460, A0A1J0VJ57)
  XMP + diphosphate = xanthine + 5-phospho-alpha-D-ribose 1-diphosphate [RHEA:10800]
  IMP + diphosphate = hypoxanthine + 5-phospho-alpha-D-ribose 1-diphosphate [RHEA:17973]
  GMP + diphosphate = guanine + 5-phospho-alpha-D-ribose 1-diphosphate [RHEA:25424]
